Regulon: F511_04886 targets
Species: Dorcoceras hygrometricum
Database: PlantRegMap
Method: promoter scan with the factor's binding motif, no further support

Genes with the motif in their promoter (970):
F511_00035, F511_00047, F511_00140, F511_00165, F511_00328, F511_00472, F511_00476, F511_00726, F511_00799, F511_00980, F511_00993, F511_01018, F511_01077, F511_01111, F511_01133, F511_01163, F511_01164, F511_01365, F511_01469, F511_01476, F511_01650, F511_01673, F511_01677, F511_01706, F511_01763,
F511_01782, F511_01790, F511_01861, F511_02078, F511_02151, F511_02152, F511_02160, F511_02429, F511_02505, F511_02511, F511_02652, F511_02658, F511_02663, F511_02691, F511_02701, F511_02724, F511_02804, F511_02940, F511_02986, F511_03099, F511_03184, F511_03221, F511_03227, F511_03240, F511_03468,
F511_03534, F511_03567, F511_03858, F511_03891, F511_03967, F511_03988, F511_03997, F511_04449, F511_04528, F511_04640, F511_04734, F511_04848, F511_04861, F511_04986, F511_04999, F511_05108, F511_05150, F511_05180, F511_05205, F511_05277, F511_05395, F511_05437, F511_05545, F511_05576, F511_05608,
F511_05614, F511_05645, F511_05653, F511_05708, F511_05715, F511_05880, F511_06008, F511_06227, F511_06318, F511_06511, F511_06533, F511_06636, F511_06657, F511_06679, F511_06715, F511_06832, F511_06893, F511_06914, F511_06948, F511_06981, F511_07077, F511_07212, F511_07277, F511_07455, F511_07479,
F511_07550, F511_07569, F511_07628, F511_07638, F511_07674, F511_07779, F511_07781, F511_07826, F511_07832, F511_07927, F511_07929, F511_08063, F511_08136, F511_08224, F511_08318, F511_08430, F511_08666, F511_08667, F511_08679, F511_08697, F511_08709, F511_08804, F511_08880, F511_08933, F511_08957,
F511_09097, F511_09128, F511_09137, F511_09141, F511_09153, F511_09236, F511_09283, F511_09345, F511_09354, F511_09473, F511_09632, F511_09668, F511_09820, F511_09935, F511_09998, F511_10172, F511_10175, F511_10236, F511_10271, F511_10295, F511_10345, F511_10366, F511_10591, F511_10630, F511_10695,
F511_10809, F511_10885, F511_10913, F511_11003, F511_11030, F511_11037, F511_11407, F511_11562, F511_11576, F511_11670, F511_11721, F511_11727, F511_11733, F511_11830, F511_11842, F511_11859, F511_11923, F511_11966, F511_12010, F511_12084, F511_12155, F511_12223, F511_12225, F511_12288, F511_12303,
F511_12310, F511_12393, F511_12658, F511_12713, F511_12734, F511_12810, F511_12864, F511_12884, F511_12957, F511_12958, F511_13008, F511_13091, F511_13105, F511_13106, F511_13171, F511_13192, F511_13194, F511_13205, F511_13223, F511_13277, F511_13403, F511_13441, F511_13515, F511_13564, F511_13567,
F511_13629, F511_13682, F511_13774, F511_13784, F511_13787, F511_13844, F511_14060, F511_14083, F511_14099, F511_14121, F511_14286, F511_14404, F511_14460, F511_14490, F511_14527, F511_14536, F511_14597, F511_14628, F511_14715, F511_14823, F511_14911, F511_14945, F511_15030, F511_15125, F511_15136,
F511_15137, F511_15147, F511_15320, F511_15347, F511_15352, F511_15457, F511_15470, F511_15474, F511_15476, F511_15493, F511_15526, F511_15590, F511_15606, F511_15658, F511_15668, F511_15694, F511_15697, F511_15747, F511_15769, F511_15781, F511_15844, F511_15853, F511_15947, F511_15950, F511_16009,
F511_16050, F511_16084, F511_16247, F511_16365, F511_16479, F511_16480, F511_16486, F511_16490, F511_16493, F511_16510, F511_16532, F511_16533, F511_16550, F511_16653, F511_16751, F511_16757, F511_16820, F511_16842, F511_16892, F511_16925, F511_17068, F511_17079, F511_17090, F511_17091, F511_17277,
F511_17304, F511_17348, F511_17379, F511_17391, F511_17479, F511_17532, F511_17548, F511_17594, F511_17597, F511_17621, F511_17694, F511_17742, F511_17744, F511_17775, F511_17888, F511_17892, F511_17952, F511_17953, F511_17961, F511_17979, F511_18008, F511_18063, F511_18096, F511_18217, F511_18239,
F511_18252, F511_18279, F511_18333, F511_18363, F511_18401, F511_18434, F511_18527, F511_18562, F511_18580, F511_18604, F511_18611, F511_18621, F511_18695, F511_18704, F511_18805, F511_18811, F511_18816, F511_18848, F511_18869, F511_18878, F511_18936, F511_18979, F511_18995, F511_19030, F511_19114,
F511_19155, F511_19177, F511_19205, F511_19208, F511_19211, F511_19229, F511_19250, F511_19294, F511_19295, F511_19380, F511_19484, F511_19525, F511_19615, F511_19642, F511_19761, F511_19771, F511_19789, F511_19829, F511_19848, F511_19857, F511_19874, F511_19948, F511_20040, F511_20073, F511_20098,
F511_20155, F511_20185, F511_20365, F511_20455, F511_20468, F511_20479, F511_20486, F511_20514, F511_20543, F511_20609, F511_20687, F511_20854, F511_20968, F511_20982, F511_21007, F511_21027, F511_21107, F511_21120, F511_21150, F511_21184, F511_21237, F511_21293, F511_21313, F511_21346, F511_21634,
F511_21679, F511_21762, F511_21836, F511_21845, F511_21868, F511_21885, F511_21897, F511_21921, F511_21927, F511_21951, F511_21973, F511_21978, F511_22044, F511_22058, F511_22102, F511_22215, F511_22216, F511_22235, F511_22279, F511_22290, F511_22314, F511_22362, F511_22469, F511_22516, F511_22537,
F511_22612, F511_22671, F511_22726, F511_22771, F511_22951, F511_23012, F511_23025, F511_23037, F511_23110, F511_23230, F511_23275, F511_23355, F511_23367, F511_23495, F511_23503, F511_23510, F511_23549, F511_23604, F511_23640, F511_23653, F511_23682, F511_23691, F511_23707, F511_23768, F511_23832,
F511_23837, F511_23840, F511_23899, F511_23908, F511_23940, F511_23963, F511_23987, F511_24031, F511_24052, F511_24057, F511_24104, F511_24121, F511_24145, F511_24179, F511_24341, F511_24372, F511_24414, F511_24422, F511_24572, F511_24631, F511_24649, F511_24651, F511_24768, F511_24769, F511_24820,
F511_24899, F511_24931, F511_24934, F511_25077, F511_25121, F511_25122, F511_25142, F511_25180, F511_25238, F511_25265, F511_25271, F511_25288, F511_25294, F511_25419, F511_25489, F511_25900, F511_25917, F511_26060, F511_26062, F511_26065, F511_26218, F511_26231, F511_26251, F511_26323, F511_26326,
F511_26374, F511_26387, F511_26450, F511_26486, F511_26544, F511_26601, F511_26603, F511_26617, F511_26632, F511_26633, F511_26634, F511_26682, F511_26761, F511_26799, F511_26837, F511_26851, F511_26887, F511_26979, F511_26987, F511_26994, F511_27026, F511_27028, F511_27045, F511_27047, F511_27056,
F511_27062, F511_27064, F511_27126, F511_27136, F511_27197, F511_27210, F511_27227, F511_27271, F511_27297, F511_27390, F511_27404, F511_27419, F511_27424, F511_27441, F511_27592, F511_27631, F511_27632, F511_27757, F511_27784, F511_27804, F511_27856, F511_27927, F511_27968, F511_27988, F511_27995,
F511_28020, F511_28052, F511_28090, F511_28104, F511_28273, F511_28359, F511_28360, F511_28373, F511_28393, F511_28425, F511_28549, F511_28584, F511_28616, F511_28651, F511_28677, F511_28715, F511_28776, F511_28799, F511_28878, F511_28879, F511_28888, F511_29003, F511_29125, F511_29142, F511_29158,
F511_29161, F511_29164, F511_29204, F511_29209, F511_29221, F511_29378, F511_29440, F511_29499, F511_29510, F511_29606, F511_29611, F511_29662, F511_29667, F511_29698, F511_29708, F511_29751, F511_29756, F511_29787, F511_29838, F511_29865, F511_29890, F511_29911, F511_29916, F511_29993, F511_30001,
F511_30064, F511_30083, F511_30106, F511_30135, F511_30137, F511_30224, F511_30240, F511_30256, F511_30271, F511_30294, F511_30326, F511_30418, F511_30420, F511_30443, F511_30452, F511_30459, F511_30570, F511_30651, F511_30679, F511_30726, F511_30732, F511_30751, F511_30768, F511_30781, F511_30809,
F511_30820, F511_30830, F511_30837, F511_30870, F511_30896, F511_30929, F511_30930, F511_30944, F511_30977, F511_31001, F511_31088, F511_31096, F511_31105, F511_31251, F511_31293, F511_31405, F511_31439, F511_31444, F511_31452, F511_31460, F511_31562, F511_31564, F511_31679, F511_31681, F511_31803,
F511_31804, F511_31814, F511_31827, F511_31834, F511_31855, F511_31887, F511_32029, F511_32126, F511_32336, F511_32510, F511_32594, F511_32632, F511_32654, F511_32708, F511_32711, F511_32774, F511_32775, F511_32789, F511_32801, F511_32870, F511_32900, F511_32912, F511_32914, F511_32992, F511_33020,
F511_33035, F511_33167, F511_33222, F511_33266, F511_33291, F511_33316, F511_33404, F511_33437, F511_33485, F511_33531, F511_33534, F511_33547, F511_33641, F511_33818, F511_33838, F511_33842, F511_33860, F511_33920, F511_33927, F511_33970, F511_33971, F511_34034, F511_34065, F511_34104, F511_34148,
F511_34230, F511_34372, F511_34397, F511_34588, F511_34612, F511_34621, F511_34623, F511_34706, F511_34751, F511_34848, F511_34868, F511_34933, F511_34934, F511_34942, F511_35070, F511_35197, F511_35314, F511_35331, F511_35391, F511_35400, F511_35403, F511_35505, F511_35553, F511_35569, F511_35577,
F511_35618, F511_35686, F511_35725, F511_35744, F511_35773, F511_35774, F511_35874, F511_35970, F511_36039, F511_36071, F511_36080, F511_36101, F511_36234, F511_36315, F511_36327, F511_36343, F511_36492, F511_36564, F511_36697, F511_36699, F511_36839, F511_36844, F511_36908, F511_36941, F511_37026,
F511_37036, F511_37061, F511_37066, F511_37167, F511_37174, F511_37225, F511_37242, F511_37305, F511_37335, F511_37383, F511_37420, F511_37429, F511_37459, F511_37544, F511_37546, F511_37572, F511_37593, F511_37622, F511_37648, F511_37655, F511_37660, F511_37783, F511_37804, F511_37825, F511_37836,
F511_37951, F511_37997, F511_38010, F511_38210, F511_38309, F511_38318, F511_38345, F511_38353, F511_38380, F511_38392, F511_38425, F511_38496, F511_38497, F511_38541, F511_38567, F511_38662, F511_38681, F511_38696, F511_38793, F511_38997, F511_39056, F511_39072, F511_39137, F511_39190, F511_39198,
F511_39215, F511_39227, F511_39295, F511_39297, F511_39298, F511_39343, F511_39351, F511_39368, F511_39453, F511_39472, F511_39534, F511_39569, F511_39574, F511_39601, F511_39669, F511_39671, F511_39685, F511_39815, F511_39843, F511_39851, F511_39870, F511_39872, F511_39914, F511_40032, F511_40056,
F511_40059, F511_40119, F511_40168, F511_40206, F511_40229, F511_40235, F511_40257, F511_40284, F511_40435, F511_40478, F511_40560, F511_40565, F511_40652, F511_40670, F511_40718, F511_40726, F511_40841, F511_40856, F511_40917, F511_40996, F511_41073, F511_41091, F511_41100, F511_41129, F511_41169,
F511_41200, F511_41226, F511_41233, F511_41288, F511_41296, F511_41330, F511_41343, F511_41403, F511_41488, F511_41584, F511_41647, F511_41655, F511_41665, F511_41696, F511_41799, F511_41898, F511_41931, F511_41957, F511_42012, F511_42014, F511_42057, F511_42066, F511_42092, F511_42109, F511_42112,
F511_42223, F511_42265, F511_42308, F511_42312, F511_42424, F511_42436, F511_42505, F511_42575, F511_42686, F511_42722, F511_42745, F511_42816, F511_42847, F511_42926, F511_43009, F511_43049, F511_43092, F511_43123, F511_43177, F511_43210, F511_43218, F511_43224, F511_43225, F511_43231, F511_43258,
F511_43278, F511_43317, F511_43324, F511_43362, F511_43479, F511_43549, F511_43604, F511_43660, F511_43693, F511_43837, F511_43887, F511_43934, F511_43938, F511_44031, F511_44035, F511_44038, F511_44070, F511_44077, F511_44095, F511_44117, F511_44186, F511_44210, F511_44284, F511_44324, F511_44389,
F511_44420, F511_44465, F511_44466, F511_44517, F511_44581, F511_44584, F511_44591, F511_44649, F511_44672, F511_44713, F511_44828, F511_44850, F511_44875, F511_45004, F511_45006, F511_45037, F511_45045, F511_45066, F511_45086, F511_45118, F511_45171, F511_45189, F511_45205, F511_45250, F511_45251,
F511_45261, F511_45267, F511_45326, F511_45328, F511_45364, F511_45365, F511_45397, F511_45416, F511_45427, F511_45465, F511_45533, F511_45554, F511_45565, F511_45595, F511_45674, F511_45776, F511_45828, F511_45867, F511_45944, F511_46006, F511_46018, F511_46078, F511_46121, F511_46124, F511_46154,
F511_46158, F511_46188, F511_46223, F511_46275, F511_46298, F511_46413, F511_46418, F511_46440, F511_46473, F511_46480, F511_46515, F511_46537, F511_46767, F511_46897, F511_46900, F511_46901, F511_46950, F511_46967, F511_47178, F511_47275
